One subsystem of Corynebacterium-Pseudopelargi (paromita98/RECONSTRUCTION-OF-GENOME-SCALE-METABOLIC-MODEL), a genome-scale metabolic model of Corynebacterium pseudopelargi: 8 reactions and 3 genes.

- 2-Oxoglutarate + Ornithine <-> L-Glutamate + L-Glutamate5-semialdehyde in the cytosol. L-Ornithine:2-oxo-acid aminotransferase (EC 2.6.1.13), no gene assigned.
- H2O + NAD + L-Glutamate5-semialdehyde -> 2 H+ + NADH + L-Glutamate in the cytosol. L-Glutamate 5-semialdehyde:NAD+ oxidoreductase (EC 1.2.1.88, 1.5.1.12), encoded by NZ_CP033898_1_149869_148412 or NZ_CP033898_1_1733882_1732407 or NZ_CP033898_1_1740708_1742099.
- 2-Oxoglutarate + Ornithine -> H2O + H+ + L-Glutamate + 3,4-Dihydro-2H-Pyrrole-2-carboxylate in the cytosol. L-ornithine:2-oxoglutarate aminotransferase (EC 2.6.1.13), no gene assigned.
- 2 H2O + NAD + 1-Pyrroline-5-carboxylate -> H+ + NADH + L-Glutamate in the cytosol. (S)-1-pyrroline-5-carboxylate:NAD+ oxidoreductase (EC 1.2.1.88, 1.5.1.12), encoded by NZ_CP033898_1_149869_148412 or NZ_CP033898_1_1733882_1732407 or NZ_CP033898_1_1740708_1742099.
- 2 H2O + NADP + 1-Pyrroline-5-carboxylate -> H+ + L-Glutamate + NADPH in the cytosol. (S)-1-pyrroline-5-carboxylate:NADP+ oxidoreductase (EC 1.2.1.88, 1.5.1.12), encoded by NZ_CP033898_1_149869_148412 or NZ_CP033898_1_1733882_1732407 or NZ_CP033898_1_1740708_1742099.
- 2 H2O + NAD + 3-Hydroxy-L-1-pyrroline-5-carboxylate <-> H+ + NADH + 4-Hydroxy-L-glutamate in the cytosol. L-1-Pyrroline-3-hydroxy-5-carboxylate:NAD+ oxidoreductase (EC 1.2.1.88, 1.5.1.12), encoded by NZ_CP033898_1_149869_148412 or NZ_CP033898_1_1733882_1732407 or NZ_CP033898_1_1740708_1742099.
- 2 H2O + NADP + 3-Hydroxy-L-1-pyrroline-5-carboxylate <-> H+ + NADPH + 4-Hydroxy-L-glutamate in the cytosol. L-1-Pyrroline-3-hydroxy-5-carboxylate:NADP+ oxidoreductase (EC 1.2.1.88, 1.5.1.12), encoded by NZ_CP033898_1_149869_148412 or NZ_CP033898_1_1733882_1732407 or NZ_CP033898_1_1740708_1742099.
- 2 H+ + NADH + 4-Hydroxy-L-glutamate <-> H2O + NAD + L-4-Hydroxyglutamatesemialdehyde in the cytosol. L-erythro-4-Hydroxyglutamate:NAD+ oxidoreductase (EC 1.2.1.88, 1.5.1.12), encoded by NZ_CP033898_1_149869_148412 or NZ_CP033898_1_1733882_1732407 or NZ_CP033898_1_1740708_1742099.

Subsystem: L-arginine degradation I (arginase pathway)